A KEGG organism pathway
Organism: Bacillus methanolicus (Prokaryotes > Bacteria > Bacilli > Bacillus)
The steps and any description are KEGG's general ones. This genome's genes are matched to them by orthology.

[Reactions]
* 3-Hydroxy-3-(4-methylpent-3-en-1-yl)glutaryl-CoA => 7-Methyl-3-oxo-6-octenoyl-CoA. 3-Hydroxy-3-(4-methylpent-3-en-1-yl)glutaryl-CoA <=> 7-Methyl-3-oxo-6-octenoyl-CoA + Acetate (R08090, EC 4.1.3.4). Catalysed by hydroxymethylglutaryl-CoA lyase: yngG (BMMGA3_11165).
* 7-Methyl-3-oxo-6-octenoyl-CoA => 5-Methylhex-4-enoyl-CoA. 7-Methyl-3-oxo-6-octenoyl-CoA + CoA <=> 5-Methylhex-4-enoyl-CoA + Acetyl-CoA (R08091, EC 2.3.1.16). Catalysed by acetyl-CoA acyltransferase: fadA (BMMGA3_14410).
* 5-Methyl-3-oxo-4-hexenoyl-CoA => 3-Methylcrotonyl-CoA. 5-Methyl-3-oxo-4-hexenoyl-CoA + CoA <=> 3-Methylcrotonyl-CoA + Acetyl-CoA (R08095, EC 2.3.1.16). Catalysed by acetyl-CoA acyltransferase: fadA.

Name of this pathway: Pinene, camphor and geraniol degradation - Bacillus methanolicus
KEGG pathway bmet00907
Class: Metabolism > Metabolism of terpenoids and polyketides
